Zopiclone Action Pathway (SMP0126832, PW128437)

Organism: Homo sapiens
Category: Metabolite Pathway / Drug Action

Reactions among these elements
1. L-Glutamic acid <=> γ-Aminobutyric acid + Carbon dioxide; catalysed by Glutamate decarboxylase 1 (GAD1)

Proteins
Gamma-aminobutyric acid receptor subunit beta-2 (GABRB2, P47870); Gamma-aminobutyric acid receptor subunit gamma-2 (GABRG2, P18507); Gamma-aminobutyric acid receptor subunit alpha-1 (GABRA1, P14867); Adenylate cyclase type 1 (ADCY1, Q08828); Vesicular inhibitory amino acid transporter (SLC32A1, Q9H598); Voltage-dependent P/Q-type calcium channel subunit alpha-1A (CACNA1A, O00555); Glutamate decarboxylase 1 (GAD1, Q99259)

Compounds and other labels in the diagram
L-Glutamic acid; Magnesium; Pyridoxal 5'-phosphate; Zopiclone; γ-Aminobutyric acid

Summary
Zopiclone, a nonbenzodiazepine hypnotic belonging to the pyrazolopyrimidine class, is employed for the short-term management of insomnia. Operating outside the benzodiazepine and barbiturate realms, it interacts with the gamma-aminobutyric acid-benzodiazepine (GABABZ) receptor complex, demonstrating both benzodiazepine-like and some barbiturate-like properties. By selectively binding to the brain alpha subunit of the GABA A omega-1 receptor, zopiclone's action unfolds through engagement with the benzodiazepine receptor complex and modulation of the GABABZ receptor chloride channel macromolecular complex. Its effects align with those of benzodiazepines, acting as full agonists on various GABAA receptor subunits (α1, α2, α3, α5), amplifying GABA's inhibitory actions to produce therapeutic (hypnotic and anxiolytic) and adverse outcomes. Primarily metabolized through processes like decarboxylation, demethylation, and side chain oxidation in the liver, zopiclone undergoes substantial metabolic transformation. This results in the formation of metabolites such as a weakly active N-oxide derivative (constituting around 12% of the dose) and an inactive N-desmethyl metabolite (approximately 16% of the dose). Moreover, nearly 50% of the dose is converted to additional inactive metabolites via decarboxylation, with hepatic microsomal enzymes seemingly playing no significant role in zopiclone clearance. Renowned for its distinct mechanism within the realm of nonbenzodiazepine hypnotics, zopiclone effectively addresses short-term insomnia management.

References
PMID 29126136, PMID 2465923, PMID 15489334, PMID 2847710, PMID 25124326, PMID 27789573, PMID 8264558, PMID 11328646, PMID 16924025, PMID 20485450, PMID 8088791, PMID 1549570, PMID 1683462